Organism: Agarivorans gilvus WH0801, genome GCF_001420915.1 (Gammaproteobacteria); 19 of 26 orthologous groups of one pathway present.

- AlaS, Alanyl-tRNA synthetase (COG0013; EC 6.1.1.7): AR383_RS06165 (WP_055732341.1, 874 aa)
- AsnS, Aspartyl/asparaginyl-tRNA synthetase (COG0017; EC 6.1.1.22): AR383_RS02870 (WP_055731770.1, 466 aa)
- ArgS, Arginyl-tRNA synthetase (COG0018; EC 6.1.1.19): AR383_RS15045 (WP_055733874.1, 583 aa)
- AspS, Aspartyl-tRNA synthetase (COG0173; EC 6.1.1.12): AR383_RS04305 (WP_055732016.1, 588 aa)
- CysS, Cysteinyl-tRNA synthetase (COG0215; EC 6.1.1.16): AR383_RS00165 (WP_055731295.1, 459 aa)
- GatA, Asp-tRNAAsn/Glu-tRNAGln amidotransferase A subunit or related amidase (COG0154; EC 6.3.5.7): AR383_RS08350 (WP_055732716.1, 470 aa), AR383_RS18710 (WP_055734507.1, 558 aa)
- GlyS, Glycyl-tRNA synthetase beta subunit (COG0751; EC 6.1.1.14): AR383_RS12860 (WP_055733501.1, 692 aa)
- GlyQ, Glycyl-tRNA synthetase alpha subunit (COG0752; EC 6.1.1.14): AR383_RS12865 (WP_055733502.1, 301 aa)
- HisS, Histidyl-tRNA synthetase (COG0124; EC 6.1.1.21): AR383_RS20795 (WP_083481731.1, 425 aa)
- IleS, Isoleucyl-tRNA synthetase (COG0060; EC 6.1.1.5): AR383_RS18200 (WP_055734417.1, 943 aa)
- LysU, Lysyl-tRNA synthetase (class II) (COG1190; EC 6.1.1.6): AR383_RS07285 (WP_055734978.1, 501 aa)
- MetG, Methionyl-tRNA synthetase (COG0143; EC 6.1.1.10): AR383_RS01495 (WP_055731531.1, 683 aa)
- PheT, Phenylalanyl-tRNA synthetase beta subunit (COG0072; EC 6.1.1.20): AR383_RS02150 (WP_055731645.1, 795 aa)
- ProS, Prolyl-tRNA synthetase (COG0442; EC 6.1.1.15): AR383_RS21110 (WP_055734923.1, 566 aa)
- SerS, Seryl-tRNA synthetase (COG0172; EC 6.1.1.11): AR383_RS03260 (WP_055731828.1, 429 aa)
- TrpS, Tryptophanyl-tRNA synthetase (COG0180; EC 6.1.1.2): AR383_RS09580 (WP_055732929.1, 334 aa), AR383_RS11410 (WP_055733258.1, 340 aa)
- TyrS, Tyrosyl-tRNA synthetase (COG0162; EC 6.1.1.1): AR383_RS16585 (WP_055734133.1, 428 aa)
- ThrS, Threonyl-tRNA synthetase (COG0441; EC 6.1.1.3): AR383_RS02125 (WP_055731643.1, 641 aa)
- ValS, Valyl-tRNA synthetase (COG0525; EC 6.1.1.9): AR383_RS17210 (WP_055734246.1, 953 aa)
Not found in this genome: GatB (COG0064), GatC (COG0721), GRS1 (COG0423), LeuS (COG0495), LysS (COG1384), PheS (COG0016), SepRS (COG2024)

Pathway or system: Aminoacyl-tRNA synthetases.
